Organism: Lonicera japonica
Source: MapMan bin assignment (PLAZA 5.0)

Mercaptopyruvate sulfurtransferase (1):
Lj2A15G76

Sulfur dioxygenase (1):
Lj8A144G64

Desulfhydrase (3):
Lju99C5T5, Lj5P137T52, Lj9E231T0

MapMan bin: Amino acid metabolism > degradation > cysteine
Identifier: 4.2.6
Parent bin: Amino acid metabolism > degradation
Child terms with annotated genes: Amino acid metabolism > degradation > cysteine > mercaptopyruvate sulfurtransferase (1); Amino acid metabolism > degradation > cysteine > sulfur dioxygenase (1); Amino acid metabolism > degradation > cysteine > cysteine desulfhydrase (3)
